EMBL GEMs Anaerorhabdus furcosa ATCC 25662: Carbohydrates and related molecules
Organism: Anaerorhabdus furcosa ATCC 25662
9 reactions and 5 genes.
The model file names no subsystems; reactions are grouped by the subsystem or pathway that their identifiers have in BiGG, VMH, KEGG or MetaCyc, so a group may be only a fragment of its pathway.

1. Arabinose reductase (ARABRr), EC 1.1.1.2, 1.1.1.21
   L-Arabinose + H+ + NADPH ⇌ NADP+ + L Arabinitol  (cytosol)
   Genes: WP_078711749.1

2. Beta glucosidase  cellobiose (BG_CELLB), EC 3.2.1.21, 3.2.1.74
   H2O + Cellobiose → 2 D-Glucose  (extracellular space)
   Genes: WP_078712636.1

3. Beta glucosidase  methyl alpha D glucoside (BG_MADG), EC 3.2.1.21
   H2O + Alpha Methyl D glucoside → D-Glucose + Methanol  (extracellular space)
   Genes: WP_078712636.1

4. Beta glucosidase (BG_MBDG), EC 3.2.1.21
   H2O + Beta Methylglucoside → D-Glucose + Methanol  (extracellular space)
   Genes: WP_078712636.1

5. Glyoxalate carboligase (GLXCBL), EC 4.1.1.47
   2 Glyoxylate + H+ → CO2 + 2 Hydroxy 3 oxopropanoate  (cytosol)

6. 2 hydroxy 3 oxopropionate reductase  NAD (HOXPRx), EC 1.1.1, 1.1.1.60
   (R)-Glycerate + NAD+ ⇌ H+ + NADH + 2 Hydroxy 3 oxopropanoate  (cytosol)
   Genes: WP_078712290.1

7. Methyl cis aconitase (MCA)
   2-Methylcitrate ⇌ Methylisocitrate  (cytosol)

8. Maltodextrin glucosidase  dextrin (MLTG6)
   2 H2O + Dextrin → 2 D-Glucose  (cytosol)
   Genes: WP_078712074.1

9. Salicin 6 phosphate glucohydrolase (S6PG), EC 3.2.1.86
   H2O + Salicin 6-phosphate → D-Glucose 6-phosphate + 2 Hydroxymethyl phenol  (cytosol)
   Genes: WP_078711216.1